Peptidoglycan recycling in Sphingobium yanoikuyae ATCC 51230

Class: Cell wall biogenesis. Proteins placed by automatic annotation (unreviewed entries).

Member: anhydro-N-acetylmuramic acid kinase (EC 2.7.1.170). Genes: anmK (HMPREF9718_00474, K9CXP8)
  1,6-anhydro-N-acetyl-beta-muramate + ATP + H2O = N-acetyl-D-muramate 6-phosphate + ADP + H(+) [RHEA:24952]
